A KEGG organism pathway
Organism: Caballeronia cordobensis (Prokaryotes > Bacteria > Betaproteobacteria > Caballeronia)
Projected from a reference pathway through KEGG orthologs, so not all of it need apply to this organism.

Reaction sequence 1:
(1) Benzene => Phenol. Benzene + Oxygen + NADH + H+ <=> Phenol + NAD+ + H2O (R10042, EC 1.14.13.244). Catalysed by phenol/toluene 2-monooxygenase (NADH) P3/A3: BRPE67_CCDS12530; phenol/toluene 2-monooxygenase (NADH) P1/A1: BRPE67_CCDS12510; phenol/toluene 2-monooxygenase (NADH) P2/A2: mmoB_dmpM (BRPE67_CCDS12520); phenol/toluene 2-monooxygenase (NADH) P4/A4: BRPE67_CCDS12540; phenol/toluene 2-monooxygenase (NADH) P5/A5: BRPE67_CCDS12550; phenol/toluene 2-monooxygenase (NADH) P0/A0: BRPE67_CCDS12500.
(2) Phenol => Catechol. Phenol + Oxygen + NADH + H+ <=> Catechol + NAD+ + H2O (R10043, EC 1.14.13.244). Catalysed by phenol/toluene 2-monooxygenase (NADH) P3/A3: BRPE67_CCDS12530; phenol/toluene 2-monooxygenase (NADH) P1/A1: BRPE67_CCDS12510; phenol/toluene 2-monooxygenase (NADH) P2/A2: mmoB_dmpM; phenol/toluene 2-monooxygenase (NADH) P4/A4: BRPE67_CCDS12540; phenol/toluene 2-monooxygenase (NADH) P5/A5: BRPE67_CCDS12550; phenol/toluene 2-monooxygenase (NADH) P0/A0: BRPE67_CCDS12500.

Further reactions:
* Chloranil => Tetrachlorohydroquinone. Tetrachlorohydroquinone + NAD+ <=> Chloranil + NADH + H+ (R11585, EC 1.1.1.404). Catalysed by tetrachlorobenzoquinone reductase: BRPE67_CCDS06780, BRPE67_DCDS10270.
* 2-Chloromaleylacetate => 2-Maleylacetate. 2-Chloromaleylacetate + NADH <=> 2-Maleylacetate + NAD+ + Cl- (R05355, EC 1.3.1.32). Catalysed by maleylacetate reductase: BRPE67_CCDS00230, BRPE67_CCDS06500, BRPE67_DCDS07490, BRPE67_ECDS03110.
* Benzene-1,2,4-triol => 2-Maleylacetate. Benzene-1,2,4-triol + Oxygen <=> 2-Maleylacetate (R03891, EC 1.13.11.37). Catalysed by hydroxyquinol 1,2-dioxygenase: BRPE67_CCDS06510, BRPE67_CCDS00240.
* 2-Hydroxy-1,4-benzoquinone => Benzene-1,2,4-triol. 2-Hydroxy-1,4-benzoquinone + NADH + H+ <=> Benzene-1,2,4-triol + NAD+ (R05399, EC 1.6.5.7). Catalysed by 2-hydroxy-1,4-benzoquinone reductase: BRPE67_BCDS00600.
* 2,5-Dichloro-carboxymethylenebut-2-en-4-olide => 2,5-Dichloro-4-oxohex-2-enedioate. 2,5-Dichloro-carboxymethylenebut-2-en-4-olide + H2O <=> 2,5-Dichloro-4-oxohex-2-enedioate (R06835, EC 3.1.1.45). Catalysed by carboxymethylenebutenolidase: BRPE67_ACDS21040, BRPE67_ACDS27940, BRPE67_BCDS14970, BRPE67_DCDS13400.
* 2,5-Dichloro-4-oxohex-2-enedioate => 2-Chloro-3-oxoadipate. 2,5-Dichloro-4-oxohex-2-enedioate + 2 NADH + 2 H+ <=> 2-Chloro-3-oxoadipate + Hydrochloric acid + 2 NAD+ (R06848, EC 1.3.1.32). Catalysed by maleylacetate reductase: BRPE67_CCDS00230, BRPE67_CCDS06500, BRPE67_DCDS07490, BRPE67_ECDS03110.
* Chloroacetic acid => Glycolate. Chloroacetic acid + H2O <=> Glycolate + Hydrochloric acid (R05287, EC 3.8.1.2, 3.8.1.3). Catalysed by 2-haloacid dehalogenase: BRPE67_ACDS10580, BRPE67_DCDS09120, BRPE67_CCDS13430, BRPE67_ACDS24050, BRPE67_CCDS01890, BRPE67_CCDS13690; haloacetate dehalogenase: BRPE67_CCDS06460, BRPE67_ACDS00790.
* cis-2-Chloro-4-carboxymethylenebut-2-en-1,4-olide => 2-Chloromaleylacetate. cis-2-Chloro-4-carboxymethylenebut-2-en-1,4-olide + H2O <=> 2-Chloromaleylacetate (R05511, EC 3.1.1.45). Catalysed by carboxymethylenebutenolidase: BRPE67_ACDS21040, BRPE67_ACDS27940, BRPE67_BCDS14970, BRPE67_DCDS13400.
* trans-4-Carboxymethylenebut-2-en-4-olide => 2-Maleylacetate. trans-4-Carboxymethylenebut-2-en-4-olide + H2O <=> 2-Maleylacetate (R06838, EC 3.1.1.45). Catalysed by carboxymethylenebutenolidase: BRPE67_ACDS21040, BRPE67_ACDS27940, BRPE67_BCDS14970, BRPE67_DCDS13400.
* 4-Chlorocatechol => 3-Chloro-cis,cis-muconate. 4-Chlorocatechol + Oxygen <=> 3-Chloro-cis,cis-muconate (R04258, EC 1.13.11.1). Catalysed by catechol 1,2-dioxygenase: BRPE67_DCDS03890, BRPE67_ACDS14130, BRPE67_CCDS12560.
* cis-4-Carboxymethylenebut-2-en-4-olide => 2-Maleylacetate. cis-4-Carboxymethylenebut-2-en-4-olide + H2O <=> 2-Maleylacetate (R03893, EC 3.1.1.45). Catalysed by carboxymethylenebutenolidase: BRPE67_ACDS21040, BRPE67_ACDS27940, BRPE67_BCDS14970, BRPE67_DCDS13400.
* 3-Chloro-cis,cis-muconate => Protoanemonin. 3-Chloro-cis,cis-muconate <=> Protoanemonin + Hydrochloric acid + CO2 (R05390, EC 5.5.1.1). Catalysed by muconate cycloisomerase: BRPE67_ACDS14150, BRPE67_DCDS03870.
* Protoanemonin => cis-Acetylacrylate. Protoanemonin + H2O <=> cis-Acetylacrylate (R05510, EC 3.1.1.45). Catalysed by carboxymethylenebutenolidase: BRPE67_ACDS21040, BRPE67_ACDS27940, BRPE67_BCDS14970, BRPE67_DCDS13400.
* Tetrachlorocatechol => Tetrachloro-cis,cis-muconate. Tetrachlorocatechol + Oxygen <=> Tetrachloro-cis,cis-muconate (R09134, EC 1.13.11.1). Catalysed by catechol 1,2-dioxygenase: BRPE67_DCDS03890, BRPE67_ACDS14130, BRPE67_CCDS12560.
* 2,3,5-Trichlorodienelactone => 2,3,5-Trichloromaleylacetate. 2,3,5-Trichlorodienelactone + H2O <=> 2,3,5-Trichloromaleylacetate (R09136, EC 3.1.1.45). Catalysed by carboxymethylenebutenolidase: BRPE67_ACDS21040, BRPE67_ACDS27940, BRPE67_BCDS14970, BRPE67_DCDS13400.
* 2,3,5-Trichloromaleylacetate => 2,4-Dichloro-3-oxoadipate. 2,3,5-Trichloromaleylacetate + 2 NADH + 2 H+ <=> 2,4-Dichloro-3-oxoadipate + 2 NAD+ + Hydrochloric acid (R09137, EC 1.3.1.32). Catalysed by maleylacetate reductase: BRPE67_CCDS00230, BRPE67_CCDS06500, BRPE67_DCDS07490, BRPE67_ECDS03110.
* 2,3,5-Trichloromaleylacetate => 2,4-Dichloro-3-oxoadipate. 2,3,5-Trichloromaleylacetate + 2 NADPH + 2 H+ <=> 2,4-Dichloro-3-oxoadipate + 2 NADP+ + Hydrochloric acid (R09138, EC 1.3.1.32). Catalysed by maleylacetate reductase: BRPE67_CCDS00230, BRPE67_CCDS06500, BRPE67_DCDS07490, BRPE67_ECDS03110.

This pathway is Chlorocyclohexane and chlorobenzene degradation - Caballeronia cordobensis.
KEGG pathway bue00361
Class: Metabolism > Xenobiotics biodegradation and metabolism

Modules complete in this genome:
* Benzene degradation, benzene => catechol (M00548)
